Pathway: Riboflavin metabolism - Fructilactobacillus carniphilus
KEGG pathway fcp00740
Organism: Fructilactobacillus carniphilus (Prokaryotes > Bacteria > Bacilli > Fructilactobacillus)
Derived from the reference map by orthology, which does not show that the pathway is active here.
Only part of this genome's gene assignments is listed here.
Class: Metabolism > Metabolism of cofactors and vitamins

## Reactions
GTP => 2,5-Diamino-6-(5-phospho-D-ribosylamino)pyrimidin-4(3H)-one. GTP + 4 H2O <=> Formate + 2,5-Diamino-6-(5-phospho-D-ribosylamino)pyrimidin-4(3H)-one + 2 Orthophosphate (R00425, EC 3.5.4.25). Catalysed by 3,4-dihydroxy 2-butanone 4-phosphate synthase / GTP cyclohydrolase II: ribA (M3M37_03700).
2,5-Diamino-6-(5-phospho-D-ribosylamino)pyrimidin-4(3H)-one => 5-Amino-6-(5'-phosphoribosylamino)uracil. 2,5-Diamino-6-(5-phospho-D-ribosylamino)pyrimidin-4(3H)-one + H2O <=> 5-Amino-6-(5'-phosphoribosylamino)uracil + Ammonia (R03459, EC 3.5.4.26). Catalysed by diaminohydroxyphosphoribosylaminopyrimidine deaminase / 5-amino-6-(5-phosphoribosylamino)uracil reductase: ribD (M3M37_03710).
5-Amino-6-(5'-phosphoribosylamino)uracil => 5-Amino-6-(5'-phospho-D-ribitylamino)uracil. 5-Amino-6-(5'-phospho-D-ribitylamino)uracil + NADP+ <=> 5-Amino-6-(5'-phosphoribosylamino)uracil + NADPH + H+ (R03458, EC 1.1.1.193). Catalysed by diaminohydroxyphosphoribosylaminopyrimidine deaminase / 5-amino-6-(5-phosphoribosylamino)uracil reductase: ribD.
D-Ribulose 5-phosphate => L-3,4-Dihydroxybutan-2-one 4-phosphate. D-Ribulose 5-phosphate <=> L-3,4-Dihydroxybutan-2-one 4-phosphate + Formate (R07281, EC 4.1.99.12). Catalysed by 3,4-dihydroxy 2-butanone 4-phosphate synthase / GTP cyclohydrolase II: ribA.
5-Amino-6-(1-D-ribitylamino)uracil + L-3,4-Dihydroxybutan-2-one 4-phosphate => 6,7-Dimethyl-8-(D-ribityl)lumazine. 5-Amino-6-(1-D-ribitylamino)uracil + L-3,4-Dihydroxybutan-2-one 4-phosphate <=> 6,7-Dimethyl-8-(D-ribityl)lumazine + 2 H2O + Orthophosphate (R04457, EC 2.5.1.78). Catalysed by 6,7-dimethyl-8-ribityllumazine synthase: ribH (M3M37_03695).
Riboflavin => FMN. ATP + Riboflavin <=> ADP + FMN (R00549, EC 2.7.1.26). Catalysed by riboflavin kinase / FMN adenylyltransferase: ribF (M3M37_02020).
FMN => FAD. ATP + FMN <=> Diphosphate + FAD (R00161, EC 2.7.7.2). Catalysed by riboflavin kinase / FMN adenylyltransferase: ribF.
Dimethylallyl diphosphate => Dimethylallyl phosphate. Dimethylallyl diphosphate + H2O <=> Dimethylallyl phosphate + Orthophosphate (R12896, EC 3.6.1.-). Catalysed by ADP-ribose diphosphatase: M3M37_01475.
Prenol => Dimethylallyl phosphate. Prenol + ATP <=> Dimethylallyl phosphate + ADP (R12897, EC 2.7.1.-). Catalysed by hydroxyethylthiazole kinase: thiM (M3M37_05600).
